Protein homeostasis > ubiquitin-proteasome system > ubiquitin-fold protein conjugation > Cullin-based ubiquitylation complexes > CUL4-DDB1 E3 ubiquitin ligase complexes > substrate adaptor activities
Solanum lycopersicum, MapMan bin assignment (PLAZA 5.0)

Identifier: 19.2.2.8.3.4
Parent bin: Protein homeostasis > ubiquitin-proteasome system > ubiquitin-fold protein conjugation > Cullin-based ubiquitylation complexes > CUL4-DDB1 E3 ubiquitin ligase complexes
Child terms with annotated genes: Protein homeostasis > ubiquitin-proteasome system > ubiquitin-fold protein conjugation > Cullin-based ubiquitylation complexes > CUL4-DDB1 E3 ubiquitin ligase complexes > substrate adaptor activities > substrate adaptor (OZS3) (1); Protein homeostasis > ubiquitin-proteasome system > ubiquitin-fold protein conjugation > Cullin-based ubiquitylation complexes > CUL4-DDB1 E3 ubiquitin ligase complexes > substrate adaptor activities > substrate adaptor (ABD1) (2); Protein homeostasis > ubiquitin-proteasome system > ubiquitin-fold protein conjugation > Cullin-based ubiquitylation complexes > CUL4-DDB1 E3 ubiquitin ligase complexes > substrate adaptor activities > substrate adaptor (ASG2) (1); Protein homeostasis > ubiquitin-proteasome system > ubiquitin-fold protein conjugation > Cullin-based ubiquitylation complexes > CUL4-DDB1 E3 ubiquitin ligase complexes > substrate adaptor activities > COP1-SPA substrate adaptor subcomplex (6)

Protein homeostasis > ubiquitin-proteasome system > ubiquitin-fold protein conjugation > Cullin-based ubiquitylation complexes > CUL4-DDB1 E3 ubiquitin ligase complexes > substrate adaptor activities > substrate adaptor (OZS3) (1):
- Solyc06g008110.4

Protein homeostasis > ubiquitin-proteasome system > ubiquitin-fold protein conjugation > Cullin-based ubiquitylation complexes > CUL4-DDB1 E3 ubiquitin ligase complexes > substrate adaptor activities > substrate adaptor (ABD1) (2):
- LOC101247968 (uncharacterized LOC101247968)
- Solyc11g072540.3

Protein homeostasis > ubiquitin-proteasome system > ubiquitin-fold protein conjugation > Cullin-based ubiquitylation complexes > CUL4-DDB1 E3 ubiquitin ligase complexes > substrate adaptor activities > substrate adaptor (ASG2) (1):
- LOC101248191 (protein ALTERED SEED GERMINATION 2)

Protein homeostasis > ubiquitin-proteasome system > ubiquitin-fold protein conjugation > Cullin-based ubiquitylation complexes > CUL4-DDB1 E3 ubiquitin ligase complexes > substrate adaptor activities > COP1-SPA substrate adaptor subcomplex (6):
COP1 LOC101256107 LOC101249698 LOC101249027 LOC101249991 LOC101263834
